Organism: Prunus persica

Inferred computationally, by protein orthology, from the curated rice pathway; names of forms and residue numbers follow that pathway's proteins.

Steps in order:

(1) L-canaline+carbamoyl-phosphate->O-ureidohomoserine+phosphate
Inputs: L-canaline + CAP
Outputs: O-ureidohomoserine + Pi
Takes place in: cytosol
Catalyst: Ornithine carbamoyltransferase, ornithine carbamoyltransferase activity (EC 2.1.3.3)
Where:
  CAP = carbamoyl phosphate(2-)
  Ornithine carbamoyltransferase = any of LOC18778759, LOC18788820
Followed by: step 2

(2) O-ureidohomoserine+L-aspartate+ATP->canavaninosuccinate+AMP+diphosphate
Inputs: O-ureidohomoserine + L-Asp + ATP
Outputs: canavaninosuccinate + AMP + PPi
Takes place in: cytosol
Catalyst: Homologues of argininosuccinate synthase (LOC_OS12G13320.1), argininosuccinate synthase activity (EC 6.3.4.5)
Where:
  L-Asp = L-aspartate(1-)
  Homologues of argininosuccinate synthase (LOC_OS12G13320.1) = any of LOC18776898, LOC18771283

Participating genes (4): LOC18771283, LOC18776898, LOC18778759, LOC18788820

These steps make up the pathway: Canavanine biosynthesis
Plant Reactome R-PPE-1119444; GO: amino acid biosynthetic process (GO:0008652)

Part of: Amino acid biosynthesis